PlantSEED subsystem: Heme and Siroheme biosynthesis

Organism: Erythranthe guttata. PlantSEED functional roles with their genes and reactions; genes were assigned by protein similarity to curated Arabidopsis enzymes.

Sirohydrochlorin ferrochelatase (EC 4.99.1.4)
  genes: Migut.H00088.1
  2 H+ + Siroheme <=> Sirohydrochlorin + Fe+2
Ferrochelatase, protoheme ferro-lyase (EC 4.99.1.1)
  genes: Migut.E01557.1, Migut.H00791.1
  Protoporphyrin + Fe+2 <=> Heme + 2 H+
Heme O synthase, protoheme IX farnesyltransferase (EC 2.5.1.-) COX10-CtaB
  genes: Migut.B01467.1
  H2O + Heme + Farnesyldiphosphate <=> PPi + hemeO
Uroporphyrinogen III decarboxylase (EC 4.1.1.37)
  genes: Migut.H01995.1, Migut.F01259.1
  4 H+ + UroporphyrinogenIII => 4 CO2 + CoproporphyrinogenIII
Coproporphyrinogen III oxidase, aerobic (EC 1.3.3.3)
  genes: Migut.M02037.1
  O2 + 2 H+ + CoproporphyrinogenIII => 2 H2O + 2 CO2 + ProtoporphyrinogenIX
Protoporphyrinogen IX oxidase, aerobic, HemY (EC 1.3.3.4)
  genes: Migut.H00010.1, Migut.D00009.1
  3 O2 + 2 ProtoporphyrinogenIX <=> 6 H2O + 2 Protoporphyrin
Uroporphyrinogen-III methyltransferase (EC 2.1.1.107)
  genes: Migut.B01346.1
  S-Adenosyl-L-methionine + Precorrin 1 <=> S-Adenosyl-homocysteine + Precorrin 2
  S-Adenosyl-L-methionine + UroporphyrinogenIII <=> S-Adenosyl-homocysteine + H+ + Precorrin 1

Class: Cofactors

MetaCyc pathways covered: heme b biosynthesis I (aerobic)